Benzoate degradation in Paenibacillus terrae (strain HPL-003)
Subsystem of Path2Models BMID000000140306, a genome-scale metabolic model of Paenibacillus terrae (strain HPL-003). It holds 4 reactions and 4 genes.
The model assigns no subsystems; reactions are grouped by the KEGG pathway of their KEGG reaction, so a group may be only a fragment of its pathway. Arrows are two-way because the pipeline did not curate directions.

reaction | equation | compartment | EC | gene rule | PMID
Acetyl-CoA:acetyl-CoA C-acetyltransferase | CoA + acetoacetyl-CoA(4-) <=> 2 acetyl-CoA(4-) | intracellular | 2.3.1.16, 2.3.1.9 | HPL003_14120 | -
acetaldehyde:NAD+ oxidoreductase (CoA-acetylating) | H(+) + NADH(2-) + acetyl-CoA(4-) <=> CoA + acetaldehyde + NAD(+) | intracellular | 1.2.1.10 | HPL003_24230 | -
4-Carboxymuconolactone carboxy-lyase | H(+) + 2-(carboxylatomethyl)-5-oxo-2,5-dihydro-2-furoate(2-) <=> CO(2) + 5-oxo-4,5-dihydro-2-furylacetate | intracellular | 4.1.1.44 | HPL003_16560 | -
(S)-3-Hydroxybutanoyl-CoA:NADP+ oxidoreductase | H(+) + acetoacetyl-CoA(4-) + NADPH <=> (S)-3-hydroxybutanoyl-CoA(4-) + NADP(+) | intracellular | 1.1.1.157, 1.1.1.35 | HPL003_23185 | -

Genes: HPL003_14120, HPL003_16560, HPL003_23185, HPL003_24230